One subsystem of EMBL GEMs Pluralibacter gergoviae FB2, a genome-scale metabolic model of Pluralibacter gergoviae FB2: 5 reactions and 12 genes.
The model file names no subsystems; reactions are grouped by the subsystem or pathway that their identifiers have in BiGG, VMH, KEGG or MetaCyc, so a group may be only a fragment of its pathway.

reaction | equation | compartment | EC | gene rule | PMID
Lacaldehyde reductase (R-propane-1,2-diol forming) | H+ + D-Lactaldehyde + NADH <-> (R)-Propane-1,2-diol + NAD+ | cytosol | 1.1.1.77 | WP_043081502.1 | -
Methylglyoxal synthase | Dihydroxyacetone phosphate -> Methylglyoxal + Phosphate | cytosol | 4.2.3.3 | WP_043082935.1 or mgsA [WP_043084730_1] (can also be spontaneous) | -
Aldose reductase (methylglyoxal) | H+ + Methylglyoxal + NADPH -> Acetol + NADP+ | cytosol | 1.1.1.- | WP_043081969.1 or WP_043081978.1 or WP_043082629.1 or WP_043084437.1 | -
Lactoylglutathione lyase | Reduced glutathione + Methylglyoxal -> (R)-S-Lactoylglutathione | cytosol | 4.4.1.5 | gloA [WP_043083666_1] or A8H26_RS09605 [WP_043085891_1] or WP_052097834.1 | -
Hydroxyacylglutathione hydrolase | H2O + (R)-S-Lactoylglutathione -> Reduced glutathione + H+ + D-Lactate | cytosol | 3.1.2.6 | A8H26_RS13870 [WP_043084777_1] or WP_043085855.1 | -

Subsystem: Methylglyoxal Metabolism